Methionine Metabolism in Neisseria wadsworthii 9715
Subsystem of EMBL GEMs Neisseria wadsworthii 9715, a genome-scale metabolic model of Neisseria wadsworthii 9715. It holds 20 reactions and 10 genes.
The model file names no subsystems; reactions are grouped by the subsystem or pathway that their identifiers have in BiGG, VMH, KEGG or MetaCyc, so a group may be only a fragment of its pathway.

- S-Adenosyl-L-homocysteine + H2O <=> Adenosine + L-Homocysteine in the cytosol. Adenosylhomocysteinase (EC 3.3.1.1), no gene assigned.
- 5-Methyltetrahydrofolate + L-Homocysteine => H+ + L-Methionine + 5,6,7,8-Tetrahydrofolate in the cytosol. Methionine synthase (EC 2.1.1.13), encoded by WP_009115788.1.
- ATP + H2O + L-Methionine => S-Adenosyl-L-methionine + Phosphate + Diphosphate in the cytosol. Methionine adenosyltransferase (EC 2.5.1.6), encoded by WP_040667191.1.
- Hydrogen peroxide + L-Methionine => H2O + L-Methionine Sulfoxide in the cytosol. Methionine oxidation (spontaneous), spontaneous (no gene).
- L-Methionine Sulfoxide + Reduced thioredoxin => H2O + L-Methionine + Oxidized thioredoxin in the cytosol. L-methionine-S-oxide reductase (EC 1.8.4.14), encoded by WP_009117355.1.
- Hydrogen peroxide + L-Methionine => H2O + L-methionine-R-sulfoxide in the cytosol. Methionine oxidation 2 (spontaneous), spontaneous (no gene).
- L-methionine-R-sulfoxide + Reduced thioredoxin => H2O + L-Methionine + Oxidized thioredoxin in the cytosol. L-methionine-R-sulfoxide reductase (EC 1.8.4.14), encoded by WP_009117355.1.
- 5-Methyltetrahydrofolate + L-Homocysteine => L-Methionine + 5,6,7,8-Tetrahydrofolate in the cytosol. METS (EC 2.1.1.13), encoded by WP_009115788.1.
- S-Adenosyl-L-homocysteine + H2O => Adenine + S-Ribosyl-L-homocysteine in the cytosol. S-adenosylhomocysteine nucleosidase (EC 3.2.2.9), encoded by WP_009116869.1.
- S-Ribosyl-L-homocysteine => 4,5-dihydroxy-2,3-pentanedione + L-Homocysteine in the cytosol. S-ribosylhomocysteine cleavage enzyme (EC 4.4.1.21), encoded by WP_009117588.1.
- 4,5-dihydroxy-2,3-pentanedione => H2O + 4-hydroxy-5-methyl-3(2H)-furanone in the cytosol. 4,5-dihydroxy-2,3-pentanedione cyclization (spontaneous), spontaneous (no gene).
- Acetyl-CoA + L-Homoserine <=> CoA + O Acetyl L homoserine in the cytosol. Homoserine O trans acetylase (EC 2.3.1.31), encoded by WP_009116745.1 and WP_040667026.1.
- Hydrogen sulfide + O Acetyl L homoserine => Acetate + H+ + L-Homocysteine in the cytosol. O acetylhomoserine  thiol  lyase (EC 2.5.1.49), encoded by WP_009115556.1 or WP_009115820.1.
- L-Cysteine + O Acetyl L homoserine => Acetate + L-Cystathionine + H+ in the cytosol. Metb1 (EC 2.5.1.48), encoded by WP_009115820.1.
- L-Cystathionine + H2O => 2-Oxobutanoate + L-Cysteine + Ammonium in the cytosol. Cystathionine g lyase (EC 4.4.1.1), encoded by WP_009115820.1.
- L-Cysteine + O-Succinyl-L-homoserine => L-Cystathionine + H+ + Succinate in the cytosol. O-succinylhomoserine lyase (L-cysteine) (EC 2.5.1.48), encoded by WP_009115820.1 or (WP_009115820.1 and WP_009116297.1).
- L-Cystathionine + H2O => L-Homocysteine + Ammonium + Pyruvate in the cytosol. Cystathionine b-lyase (EC 4.4.1.8), encoded by WP_009115820.1.
- L-Homoserine + Succinyl-CoA => CoA + O-Succinyl-L-homoserine in the cytosol. Homoserine O-succinyltransferase (EC 2.3.1.46), no gene assigned.
- Hydrogen sulfide + O-Succinyl-L-homoserine => H+ + L-Homocysteine + Succinate in the cytosol. O-succinylhomoserine lyase (H2S) (EC 2.5.1.48), encoded by WP_009115820.1.
- H2O + O-Succinyl-L-homoserine => 2-Oxobutanoate + H+ + Ammonium + Succinate in the cytosol. O succinylhomoserine lyase  elimination   reversible (EC 4.2.99.9), encoded by WP_009115820.1 or (WP_009115820.1 and WP_009116297.1).